(R)-pantothenate biosynthesis in Oxalicibacterium faecigallinarum

Class: Cofactor biosynthesis. Proteins placed by automatic annotation (unreviewed entries).

Sub-pathway: (R)-pantoate from 3-methyl-2-oxobutanoate
Step 1 of 2: 3-methyl-2-oxobutanoate hydroxymethyltransferase (EC 2.1.2.11). Genes: panB (GCM10008066_23790, A0A8J3AV17)
  (6R)-5,10-methylene-5,6,7,8-tetrahydrofolate + 3-methyl-2-oxobutanoate + H2O = 2-dehydropantoate + (6S)-5,6,7,8-tetrahydrofolate [RHEA:11824]
Step 2 of 2: 2-dehydropantoate 2-reductase (EC 1.1.1.169). Genes: GCM10008066_28570 (A0A8J3F404)
  (R)-pantoate + NADP(+) = 2-dehydropantoate + NADPH + H(+) [RHEA:16233]

Sub-pathway: beta-alanine from L-aspartate
Step 1 of 1: aspartate 1-decarboxylase (EC 4.1.1.11). Genes: panD (GCM10008066_28390, A0A8J3F4F8)
  L-aspartate + H(+) = beta-alanine + CO2 [RHEA:19497]

Sub-pathway: (R)-pantothenate from (R)-pantoate and beta-alanine
Step 1 of 1: pantoate--beta-alanine ligase (AMP-forming) (EC 6.3.2.1). Genes: panC (GCM10008066_12140, A0A8J3AQ21)
  (R)-pantoate + beta-alanine + ATP = (R)-pantothenate + AMP + diphosphate + H(+) [RHEA:10912]
